Organism: Glycine max
Source: MapMan bin assignment (PLAZA 5.0)

Component MED4 (3):
LOC100796958 LOC100812071 LOC100812941

Component MED7 (2):
LOC100792250, LOC100812231

Component MED9 (2):
- LOC100305737 (mediator complex component MED9-like)
- LOC100803884 (mediator of RNA polymerase II transcription subunit 9)

Component MED10 (2):
LOC100806084, LOC100797517

Component MED21 (1):
- LOC100306480 (uncharacterized LOC100306480)

Component MED31 (2):
LOC100818057, LOC100527879

MapMan bin: RNA biosynthesis > RNA polymerase II-dependent transcription > transcription co-activation > MEDIATOR complex > middle module
Identifier: 15.3.4.4.2
Parent bin: RNA biosynthesis > RNA polymerase II-dependent transcription > transcription co-activation > MEDIATOR complex
Child terms with annotated genes: RNA biosynthesis > RNA polymerase II-dependent transcription > transcription co-activation > MEDIATOR complex > middle module > component MED4 (3); RNA biosynthesis > RNA polymerase II-dependent transcription > transcription co-activation > MEDIATOR complex > middle module > component MED7 (2); RNA biosynthesis > RNA polymerase II-dependent transcription > transcription co-activation > MEDIATOR complex > middle module > component MED9 (2); RNA biosynthesis > RNA polymerase II-dependent transcription > transcription co-activation > MEDIATOR complex > middle module > component MED10 (2); RNA biosynthesis > RNA polymerase II-dependent transcription > transcription co-activation > MEDIATOR complex > middle module > component MED21 (1); RNA biosynthesis > RNA polymerase II-dependent transcription > transcription co-activation > MEDIATOR complex > middle module > component MED31 (2)
